One subsystem of EMBL GEMs Pseudonocardia spinosispora DSM 44797, a genome-scale metabolic model of Pseudonocardia spinosispora DSM 44797: 4 reactions and 9 genes.
The model file names no subsystems; reactions are grouped by the subsystem or pathway that their identifiers have in BiGG, VMH, KEGG or MetaCyc, so a group may be only a fragment of its pathway.

- D-Glyceraldehyde + H+ + NADPH -> Glycerol + NADP+ in the cytosol. Alcohol dehydrogenase  glycerol  NADP (EC 1.1.1.72), encoded by WP_028932754.1 or WP_028937567.1.
- Glycerol -> H2O + 3-Hydroxypropanal in the cytosol. Glycerol dehydratase (EC 4.2.1.30), encoded by WP_028937236.1 and WP_028937237.1 and WP_037080125.1.
- ATP + Dihydroxyacetone -> ADP + Dihydroxyacetone phosphate + H+ in the cytosol. Dihydroxyacetone kinase (EC 2.7.1.29), encoded by WP_028935399.1 or WP_037077792.1.
- D-Glyceraldehyde + H2O + NAD+ -> (R)-Glycerate + 2 H+ + NADH in the cytosol. D-Glyceraldehyde dehydrogenase (EC 1.2.1.3), encoded by WP_028932677.1 or WP_028937880.1.

Subsystem: Glycerolipid metabolism